Pathway: Ribosome - Psychromicrobium lacuslunae
KEGG pathway ari03010
Organism: Psychromicrobium lacuslunae (Prokaryotes > Bacteria > Actinomycetota > Psychromicrobium)
Projected from a reference pathway through KEGG orthologs, so not all of it need apply to this organism.
Class: Genetic Information Processing > Translation

[Genes]
  rpsA (UM93_03705): 30S ribosomal protein S1 [K02945]
  UM93_01255: 30S ribosomal protein S2 [K02967]
  UM93_09680: 30S ribosomal protein S3 [K02982]
  UM93_04625: 30S ribosomal protein S4 [K02986]
  UM93_09600: 30S ribosomal protein S5 [K02988]
  UM93_13700: 30S ribosomal protein S6 [K02990]
  UM93_09765: 30S ribosomal protein S7 [K02992]
  UM93_09615: 30S ribosomal protein S8 [K02994]
  UM93_09455: 30S ribosomal protein S9 [K02996]
  UM93_09715: 30S ribosomal protein S10 [K02946]
  UM93_09480: 30S ribosomal protein S11 [K02948]
  UM93_09770: 30S ribosomal protein S12 [K02950]
  UM93_09485: 30S ribosomal protein S13 [K02952]
  UM93_12025: 30S ribosomal protein S14 [K02954]
  UM93_01580: 30S ribosomal protein S15 [K02956]
  UM93_06255: 30S ribosomal protein S16 [K02959]
  UM93_09665: 30S ribosomal protein S17 [K02961]
  UM93_13710: 30S ribosomal protein S18 [K02963]
  UM93_09690: 30S ribosomal protein S19 [K02965]
  UM93_04840: 30S ribosomal protein S20 [K02968]
  UM93_09950: 50S ribosomal protein L1 [K02863]
  UM93_09695: 50S ribosomal protein L2 [K02886]
  UM93_09710: 50S ribosomal protein L3 [K02906]
  UM93_09705: 50S ribosomal protein L4 [K02926]
  UM93_09620: 50S ribosomal protein L5 [K02931]
  UM93_09610: 50S ribosomal protein L6 [K02933]
  UM93_09910: 50S ribosomal protein L7 [K02935]
  UM93_13715: 50S ribosomal protein L9 [K02939]
  UM93_09915: 50S ribosomal protein L10 [K02864]
  UM93_09955: 50S ribosomal protein L11 [K02867]
  UM93_09460: 50S ribosomal protein L13 [K02871]
  UM93_09630: 50S ribosomal protein L14 [K02874]
  UM93_09590: 50S ribosomal protein L15 [K02876]
  UM93_09675: 50S ribosomal protein L16 [K02878]
  UM93_09470: 50S ribosomal protein L17 [K02879]
  UM93_09605: 50S ribosomal protein L18 [K02881]
  rplS (UM93_06235): 50S ribosomal protein L19 [K02884]
  UM93_01950: 50S ribosomal protein L20 [K02887]
  UM93_05655: 50S ribosomal protein L21 [K02888]
  UM93_09685: 50S ribosomal protein L22 [K02890]
  UM93_09700: 50S ribosomal protein L23 [K02892]
  UM93_09625: 50S ribosomal protein L24 [K02895]
  UM93_00705: 50S ribosomal protein L25 [K02897]
  UM93_05650: 50S ribosomal protein L27 [K02899]
  UM93_12035: 50S ribosomal protein L28 [K02902]
  UM93_09670: 50S ribosomal protein L29 [K02904]
  UM93_09595: 50S ribosomal protein L30 [K02907]
  UM93_04090: 50S ribosomal protein L31 [K02909]
  UM93_06345: 50S ribosomal protein L32 [K02911]
  UM93_12030: 50S ribosomal protein L33 [K02913]
  UM93_01945: 50S ribosomal protein L35 [K02916]
  UM93_09250: 50S ribosomal protein L36 [K02919]
  rpmJ (UM93_09490): 50S ribosomal protein L36 [K02919]
  UM93_02195: 16S ribosomal RNA [K01977]
  UM93_16070: 16S ribosomal RNA [K01977]
  UM93_02205: 23S ribosomal RNA [K01980]
  UM93_16080: 23S ribosomal RNA [K01980]
  UM93_02210: 5S ribosomal RNA [K01985]
  UM93_16085: 5S ribosomal RNA [K01985]
